One subsystem of Williamsia_sp__Leaf354_SEED_model (roschlec/phdproject), a genome-scale metabolic model of Williamsia sp. Leaf354: 4 reactions and 12 genes.
The model file names no subsystems; reactions are grouped by the subsystem or pathway that their identifiers have in BiGG, VMH, KEGG or MetaCyc, so a group may be only a fragment of its pathway.

- NADP + (S)-3-Hydroxybutyryl-CoA ⇌ NADPH + H+ + Acetoacetyl-CoA in the cytosol_0. (S)-3-Hydroxybutanoyl-CoA:NADP+ oxidoreductase (EC 1.1.1.157), encoded by (fig|1736349.4.peg.737 or fig|1736349.4.peg.1084) or (fig|1736349.4.peg.1084 or fig|1736349.4.peg.737).
- H+ + 4-Carboxymuconolactone → CO2 + 3-oxoadipate-enol-lactone in the cytosol_0. 4-Carboxymuconolactone carboxy-lyase (EC 4.1.1.44), encoded by fig|1736349.4.peg.3647.
- H2O + 3-oxoadipate-enol-lactone → H+ + 3-Oxoadipate in the cytosol_0. 4-Carboxymethylbut-3-en-4-olide enol-lactonohydrolase (EC 3.1.1.24), encoded by fig|1736349.4.peg.4196 or fig|1736349.4.peg.3057 or fig|1736349.4.peg.1320 or fig|1736349.4.peg.3885 or fig|1736349.4.peg.791 or fig|1736349.4.peg.689 or fig|1736349.4.peg.2671 or fig|1736349.4.peg.4190.
- 2-Hydroxymuconate → 4-Oxalocrotonate in the cytosol_0. 4-oxalocrotonate tautomerase (EC 5.3.2.-, 5.3.2.6), encoded by fig|1736349.4.peg.169.

Subsystem: Benzoate degradation